Pathway: Quorum sensing - Borrelia turicatae
KEGG pathway btu02024
Organism: Borrelia turicatae (Prokaryotes > Bacteria > Spirochaetota > Borrelia)
Derived from the reference map by orthology, which does not show that the pathway is active here.
Class: Cellular Processes > Cellular community - prokaryotes

[Interactions and regulation (reference wiring, genes placed by orthology)]
  BT0377 [luxS] is linked to R-THMF (relation type not given).

[Genes]
  BT0377: autoinducer-2 production protein LuxS [K07173; EC 4.4.1.21]
  BT0593: long-chain-fatty-acid--CoA ligase [K01897; EC 6.2.1.3]
  BT0137: long-chain-fatty-acid--CoA ligase [K01897; EC 6.2.1.3]
  BT0328: oligopeptide-binding protein OppA [K15580]
  BT0329: oligopeptide-binding protein OppA [K15580]
  BT0332: oligopeptide transport system permease protein OppB [K15581]
  BT0333: oligopeptide transport system permease protein OppC [K15582]
  BT0334: oligopeptide transport ATP-binding protein OppD [K15583]
  BT0335: oligopeptide transport ATP-binding protein OppF [K10823]
  BT0747: oligopeptide transport system permease protein OppB [K02033]
  BT0746: oligopeptide transport system permease protein OppC [K02034]
  BT0442: 60 kDa inner membrane protein YidC [K03217]
  BT0395: protein translocase subunit SecE [K03073]
  BT0054: protein translocase subunit SecG [K03075]
  BT0498: protein translocase subunit SecY [K03076]
  BT0651: protein translocase subunit YajC [K03210]
  BT0154: protein translocase subunit SecA [K03070; EC 7.4.2.8]
  BT0076: cell division protein FtsY [K03110]
  BT0694: signal recognition particle, subunit FFH/SRP54 [K03106; EC 3.6.5.4]
